Organism: Alginatibacterium sediminis. Proteins placed by automatic annotation (unreviewed entries).

Member: D-alanine--D-alanine ligase (EC 6.3.2.4). Genes: ddl (DBZ36_16060, A0A420E9L9)
  2 D-alanine + ATP = D-alanyl-D-alanine + ADP + phosphate + H(+) [RHEA:11224]
Member: UDP-N-acetylmuramate dehydrogenase (EC 1.3.1.98). Genes: murB (DBZ36_01780, A0A420EL46)
  UDP-N-acetyl-alpha-D-muramate + NADP(+) = UDP-N-acetyl-3-O-(1-carboxyvinyl)-alpha-D-glucosamine + NADPH + H(+) [RHEA:12248]
Member: glutamate racemase (EC 5.1.1.3). Genes: murI (DBZ36_18750, A0A420E5U2)
  L-glutamate = D-glutamate [RHEA:12813]
Member: UDP-N-acetylmuramoyl-L-alanine--D-glutamate ligase (EC 6.3.2.9). Genes: murD (DBZ36_16080, A0A420E8V0)
  UDP-N-acetyl-alpha-D-muramoyl-L-alanine + D-glutamate + ATP = UDP-N-acetyl-alpha-D-muramoyl-L-alanyl-D-glutamate + ADP + phosphate + H(+) [RHEA:16429]
Member: UDP-N-acetylglucosamine 1-carboxyvinyltransferase (EC 2.5.1.7). Genes: murA (DBZ36_16220, A0A420E8Z0)
  phosphoenolpyruvate + UDP-N-acetyl-alpha-D-glucosamine = UDP-N-acetyl-3-O-(1-carboxyvinyl)-alpha-D-glucosamine + phosphate [RHEA:18681]
Member: UDP-N-acetylmuramate--L-alanine ligase (EC 6.3.2.8). Genes: murC (DBZ36_16065, A0A420E984)
  UDP-N-acetyl-alpha-D-muramate + L-alanine + ATP = UDP-N-acetyl-alpha-D-muramoyl-L-alanine + ADP + phosphate + H(+) [RHEA:23372]
Member: UDP-N-acetylmuramoyl-L-alanyl-D-glutamate--2,6-diaminopimelate ligase (EC 6.3.2.13). Genes: murE (DBZ36_16095, A0A420E8T3)
  UDP-N-acetyl-alpha-D-muramoyl-L-alanyl-D-glutamate + meso-2,6-diaminopimelate + ATP = UDP-N-acetyl-alpha-D-muramoyl-L-alanyl-gamma-D-glutamyl-meso-2,6-diaminopimelate + ADP + phosphate + H(+) [RHEA:23676]
Member: peptidoglycan glycosyltransferase (EC 2.4.99.28). Genes: rodA (DBZ36_20020, A0A420E5L8), mtgA (DBZ36_19015, A0A420E6N4), ftsW (DBZ36_16075, A0A420E8X4), mrcB (DBZ36_15860, A0A420E940), DBZ36_01460 (A0A420EKZ1)
  [GlcNAc-(1->4)-Mur2Ac(oyl-L-Ala-gamma-D-Glu-L-Lys-D-Ala-D-Ala)](n)-di-trans,octa-cis-undecaprenyl diphosphate + beta-D-GlcNAc-(1->4)-Mur2Ac(oyl-L-Ala-gamma-D-Glu-L-Lys-D-Ala-D-Ala)-di-trans,octa-cis-undecaprenyl diphosphate = [GlcNAc-(1->4)-Mur2Ac(oyl-L-Ala-gamma-D-Glu-L-Lys-D-Ala-D-Ala)](n+1)-di-trans,octa-cis-undecaprenyl diphosphate + di-trans,octa-cis-undecaprenyl diphosphate + H(+) [RHEA:23708]
Member: UDP-N-acetylmuramoyl-tripeptide--D-alanyl-D-alanine ligase (EC 6.3.2.10). Genes: murF (DBZ36_16090, A0A420E979)
  D-alanyl-D-alanine + UDP-N-acetyl-alpha-D-muramoyl-L-alanyl-gamma-D-glutamyl-meso-2,6-diaminopimelate + ATP = UDP-N-acetyl-alpha-D-muramoyl-L-alanyl-gamma-D-glutamyl-meso-2,6-diaminopimeloyl-D-alanyl-D-alanine + ADP + phosphate + H(+) [RHEA:28374]
Member: phospho-N-acetylmuramoyl-pentapeptide-transferase (EC 2.7.8.13). Genes: mraY (DBZ36_16085, A0A420E928)
  UDP-N-acetyl-alpha-D-muramoyl-L-alanyl-gamma-D-glutamyl-meso-2,6-diaminopimeloyl-D-alanyl-D-alanine + di-trans,octa-cis-undecaprenyl phosphate = di-trans,octa-cis-undecaprenyl diphospho-N-acetyl-alpha-D-muramoyl-L-alanyl-D-glutamyl-meso-2,6-diaminopimeloyl-D-alanyl-D-alanine + UMP [RHEA:28386]
Member: undecaprenyldiphospho-muramoylpentapeptide beta-N-acetylglucosaminyltransferase (EC 2.4.1.227). Genes: murG (DBZ36_16070, A0A420E9A8)
  di-trans,octa-cis-undecaprenyl diphospho-N-acetyl-alpha-D-muramoyl-L-alanyl-D-glutamyl-meso-2,6-diaminopimeloyl-D-alanyl-D-alanine + UDP-N-acetyl-alpha-D-glucosamine = di-trans,octa-cis-undecaprenyl diphospho-[N-acetyl-alpha-D-glucosaminyl-(1->4)]-N-acetyl-alpha-D-muramoyl-L-alanyl-D-glutamyl-meso-2,6-diaminopimeloyl-D-alanyl-D-alanine + UDP + H(+) [RHEA:31227]
Other members. Genes: mrdA (DBZ36_20015, A0A420E5M0), DBZ36_20035 (A0A420E6G7), ftsI (DBZ36_16100, A0A420E8X1), DBZ36_13415 (A0A420EA59), DBZ36_09145 (A0A420ED33), DBZ36_09305 (A0A420ED85), murJ (DBZ36_02960, A0A420EJP6)

Pathway: peptidoglycan biosynthesis (cell wall biogenesis) in Alginatibacterium sediminis.
